Methionine biosynthesis II

Organism: Erythranthe guttata
Source: Plant Reactome R-MGU-1119400; GO: L-methionine biosynthetic process (GO:0071265)

Inferred computationally, by protein orthology, from the curated rice pathway; names of forms and residue numbers follow that pathway's proteins.

Part of: Amino acid biosynthesis

Steps, following the curated links (steps without a link are placed after those that make their inputs):

Step 1: cystathionine beta-lyase
Reaction: H2O + CYSTA -> L-homocysteine + NH3 + PYR
Compartment: plastid stroma
Enzyme or catalyst: aminotransferase (LOC_OS11G35040.1) [cytosol]
Where:
  CYSTA = cystathionine
  PYR = pyruvate
  aminotransferase (LOC_OS11G35040.1) = any of Migut.M00778.1, Migut.K00129.1
Next: step 2, step 3

Step 2: 5-methyltetrahydropteroyltriglutamate--homocysteine S-methyltransferase
Reaction: LHCYS + 5-methyltetrahydropteroyltri-L-glutamate -> L-Met + tetrahydropteroyltri-L-glutamate
Compartment: cytosol
Enzyme or catalyst: Homologues of 5-methyltetrahydropteroyltriglutamate--homocysteine methyltransferase (LOC_OS12G42876.1), 5-methyltetrahydropteroyltriglutamate-homocysteine S-methyltransferase activity (EC 2.1.1.14)
Where:
  LHCYS = L-homocysteine
  5-methyltetrahydropteroyltri-L-glutamate = 5-methyltetrahydropteroyltri-L-glutamic acid
  L-Met = L-methionine zwitterion
  tetrahydropteroyltri-L-glutamate = tetrahydropteroyltri-L-glutamic acid
  Homologues of 5-methyltetrahydropteroyltriglutamate--homocysteine methyltransferase (LOC_OS12G42876.1) = any of Migut.N02422.1, Migut.J00765.1, Migut.L01866.1
Leads on, in another pathway, to: Methionine adenosyltransferase (in Methionine salvage pathway)

Step 3: S-methyl-L-methionine+L-homocysteine->L-methionine
Reaction: LHCYS + SMM -> L-Met
Compartment: cytosol
Enzyme or catalyst: homocysteine S-methyltransferase, S-adenosylmethionine-homocysteine S-methyltransferase activity (EC 2.1.1.10)
Where:
  SMM = S-methyl-L-methionine zwitterion
  homocysteine S-methyltransferase = any of Migut.E00338.1, Homologues of homocysteine S-methyltransferase protein (LOC_OS12G41390.1)
  Homologues of homocysteine S-methyltransferase protein (LOC_OS12G41390.1) = any of Migut.D00332.1, Migut.I00082.1, Migut.G00367.1
Follows, from another pathway: Methionine S-methyltransferase (in S-methylmethionine cycle)
Leads on, in another pathway, to: Methionine S-methyltransferase (in S-methylmethionine cycle)

Step 4: homoserine kinase
Reaction: homoserine + ATP -> O-phospho-L-homoserine + ADP
Compartment: plastid stroma
Enzyme or catalyst: Migut.N00847.1 [cytosol], homoserine kinase activity (EC 2.7.1.39)
Where:
  homoserine = L-homoserine
Follows, from another pathway: homoserine dehydrogenase (in Homoserine biosynthesis)
Leads on, in another pathway, to: threonine synthase (in Threonine biosynthesis from homoserine)

Step 5: homocysteine S-methyltransferase
Reaction: LHCYS + AdoMet -> AdoHcy + L-Met
Compartment: cytosol
Enzyme or catalyst: homocysteine S-methyltransferase
Where:
  AdoMet = S-adenosyl-L-methionine zwitterion
  AdoHcy = S-adenosyl-L-homocysteine zwitterion

Participating genes (10): Migut.D00332.1, Migut.E00338.1, Migut.G00367.1, Migut.I00082.1, Migut.J00765.1, Migut.K00129.1, Migut.L01866.1, Migut.M00778.1, Migut.N00847.1, Migut.N02422.1